Organism: Setaria italica
Source: MapMan bin assignment (PLAZA 5.0)

Genes assigned to this bin (1):
- Seita.J016200

MapMan bin: Protein biosynthesis > organelle machinery > plastidial ribosome > small ribosomal subunit proteome > component psRPS15
Identifier: 17.7.2.2.15
Parent bin: Protein biosynthesis > organelle machinery > plastidial ribosome > small ribosomal subunit proteome
